# Nitrogen metabolism - Croceibacter atlanticus
KEGG pathway cat00910
Organism: Croceibacter atlanticus (Prokaryotes > Bacteria > Bacteroidota > Croceibacter)
Derived from the reference map by orthology, which does not show that the pathway is active here.
Class: Metabolism > Energy metabolism

The biological process of the nitrogen cycle is a complex interplay among different microorganisms catalyzing different reactions, where nitrogen is found in various oxidation states ranging from +5 in nitrate to -3 in ammonia. The core nitrogen cycle involves four reduction pathways and two oxidation pathways. Nitrogen fixation is the process of reducing atmospheric molecular nitrogen to ammonia, a biologically useful reduced form incorporated into amino acids and other vital compounds. The ability of fixing atmospheric nitrogen by the nitrogenase enzyme complex is present in restricted prokaryotes (diazotrophs). The other reduction pathways are assimilatory nitrate reduction and dissimilatory nitrate reduction both for conversion to ammonia, and denitrification. Denitrification is a respiration in which nitrate or nitrite is reduced as a terminal electron acceptor under low oxygen or anoxic conditions, producing gaseous nitrogen compounds (N2, NO and N2O) to the atmosphere. The two oxidation pathways are nitrification and anaerobic ammonium oxidation (anammox). Nitrification is the oxidation of ammonia (NH3) with oxygen into nitrite followed by the oxidation of nitrite into nitrate. The first step is performed by ammonia-oxidizing microorganisms (e.g., Nitrosomonas and Nitrosococcus) and the second step by nitrite-oxidizing microorganisms (e.g., Nitrobacter). Anammox is a biochemical process of oxidizing ammonium (NH4+) into dinitrogen gas (N2) using nitrite as an electron acceptor. It occurs in the anammoxosome, a membrane bound compartment inside the cytoplasm, of anammox bacteria (e.g., Planctomycetes).

Reactions:
  Ammonia => L-Glutamine. ATP + L-Glutamate + Ammonia <=> ADP + Orthophosphate + L-Glutamine (R00253, EC 6.3.1.2). Catalysed by glutamine synthetase: CA2559_07500.
  L-Glutamate <=> Ammonia. L-Glutamate + NADP+ + H2O <=> 2-Oxoglutarate + Ammonia + NADPH + H+ (R00248, EC 1.4.1.4). Catalysed by glutamate dehydrogenase (NADP+): CA2559_02515.
  CO2 => HCO3-. HCO3- + H+ <=> CO2 + H2O (R10092, EC 4.2.1.1). Catalysed by carbonic anhydrase: CA2559_10408.
  Nitrile => Ammonia. Nitrile + 2 H2O <=> Carboxylate + Ammonia (R00540, EC 3.5.5.1). Catalysed by nitrilase: CA2559_04585.
